Pathway: Pentose phosphate pathway - Acinetobacter radioresistens
KEGG pathway arj00030
Organism: Acinetobacter radioresistens (Prokaryotes > Bacteria > other Gammaproteobacteria > Acinetobacter)
Derived from the reference map by orthology, which does not show that the pathway is active here.
Only part of this genome's gene assignments is listed here.
Class: Metabolism > Carbohydrate metabolism

Pentose phosphate pathway, non-oxidative phase, fructose-6P => ribose-5P (module M00007, complete in this genome)
1. D-Fructose 6-phosphate + D-Glyceraldehyde 3-phosphate <=> D-Erythrose 4-phosphate + D-Xylulose 5-phosphate (R01067, EC 2.2.1.1). Catalysed by transketolase: tkt (DOM24_07930).
2. D-Erythrose 4-phosphate + D-Fructose 6-phosphate <=> Sedoheptulose 7-phosphate + D-Glyceraldehyde 3-phosphate. Sedoheptulose 7-phosphate + D-Glyceraldehyde 3-phosphate <=> D-Erythrose 4-phosphate + D-Fructose 6-phosphate (R08575, EC 2.2.1.2). Catalysed by transaldolase: tal (DOM24_07820).
3. Sedoheptulose 7-phosphate + D-Glyceraldehyde 3-phosphate <=> D-Ribose 5-phosphate + D-Xylulose 5-phosphate (R01641, EC 2.2.1.1). Catalysed by transketolase: tkt.
4. D-Xylulose 5-phosphate <=> D-Ribulose 5-phosphate. D-Ribulose 5-phosphate <=> D-Xylulose 5-phosphate (R01529, EC 5.1.3.1). Catalysed by ribulose-phosphate 3-epimerase: DOM24_11980.
5. D-Ribulose 5-phosphate <=> D-Ribose 5-phosphate. D-Ribose 5-phosphate <=> D-Ribulose 5-phosphate (R01056, EC 5.3.1.6). Catalysed by ribose 5-phosphate isomerase A: DOM24_05590.

Pentose phosphate pathway (Pentose phosphate cycle) (module M00004, partly present)
1. beta-D-Glucose 6-phosphate => D-Glucono-1,5-lactone 6-phosphate. Reaction R02736 or R10907.
2. D-Glucono-1,5-lactone 6-phosphate => 6-Phospho-D-gluconate. Reaction R02035.
3. 6-Phospho-D-gluconate => D-Ribulose 5-phosphate. Reaction R01528 or R10221.
4. D-Ribulose 5-phosphate <=> D-Xylulose 5-phosphate. Reaction R01529 (DOM24_11980), as in step 4 of module M00007.
5. From the product of step 3: D-Ribulose 5-phosphate <=> D-Ribose 5-phosphate. Reaction R01056 (DOM24_05590), as in step 5 of module M00007.
6. D-Ribose 5-phosphate + D-Xylulose 5-phosphate <=> Sedoheptulose 7-phosphate + D-Glyceraldehyde 3-phosphate. Reaction R01641 (tkt), as in step 3 of module M00007.
7. Sedoheptulose 7-phosphate + D-Glyceraldehyde 3-phosphate <=> D-Erythrose 4-phosphate + D-Fructose 6-phosphate. Reaction R08575 (tal), as in step 2 of module M00007.
8. D-Erythrose 4-phosphate + D-Xylulose 5-phosphate <=> D-Fructose 6-phosphate + D-Glyceraldehyde 3-phosphate. Reaction R01067 (tkt), as in step 1 of module M00007.
9. D-Fructose 6-phosphate <=> alpha-D-Glucose 6-phosphate. alpha-D-Glucose 6-phosphate <=> D-Fructose 6-phosphate (R13199, EC 5.3.1.9). Catalysed by glucose-6-phosphate isomerase: DOM24_00325.
10. alpha-D-Glucose 6-phosphate <=> beta-D-Glucose 6-phosphate (R02739, EC 5.3.1.9). Catalysed by glucose-6-phosphate isomerase: DOM24_00325.

Further reactions
- D-Fructose 1,6-bisphosphate <=> D-Glyceraldehyde 3-phosphate. D-Fructose 1,6-bisphosphate <=> Glycerone phosphate + D-Glyceraldehyde 3-phosphate (R01068, EC 4.1.2.13). Catalysed by fructose-bisphosphate aldolase, class II: DOM24_07710.
- D-Ribose 5-phosphate <=> 5-Phospho-alpha-D-ribose 1-diphosphate. ATP + D-Ribose 5-phosphate <=> AMP + 5-Phospho-alpha-D-ribose 1-diphosphate (R01049, EC 2.7.6.1). Catalysed by ribose-phosphate pyrophosphokinase: DOM24_03350.
- D-Fructose 1,6-bisphosphate => D-Fructose 6-phosphate. D-Fructose 1,6-bisphosphate + H2O <=> D-Fructose 6-phosphate + Orthophosphate (R00762, EC 3.1.3.11). Catalysed by fructose-1,6-bisphosphatase I: DOM24_09535.
- alpha-D-Glucose 6-phosphate <=> beta-D-Fructose 6-phosphate (R02740, EC 5.3.1.9). Catalysed by glucose-6-phosphate isomerase: DOM24_00325.
- D-Gluconic acid <=> 2-Keto-D-gluconic acid. D-Gluconic acid + NADP+ <=> 2-Keto-D-gluconic acid + NADPH + H+ (R01739, EC 1.1.1.215). Catalysed by glyoxylate/hydroxypyruvate/2-ketogluconate reductase: DOM24_04815.
- alpha-D-Ribose 1-phosphate <=> D-Ribose 5-phosphate (R01057, EC 5.4.2.2). Catalysed by phosphomannomutase / phosphoglucomutase: DOM24_11145.
- D-Glucose => D-Glucono-1,5-lactone. D-Glucose + Ubiquinone <=> D-Glucono-1,5-lactone + Ubiquinol (R06620, EC 1.1.5.2). Catalysed by quinoprotein glucose dehydrogenase: DOM24_06910.

Modules complete in this genome
- PRPP biosynthesis, ribose-5P => PRPP (M00005)
- Pentose phosphate pathway, non-oxidative phase, fructose-6P => ribose-5P (M00007)
